Organism: Linnemannia elongata AG-77. Proteins placed by automatic annotation (unreviewed entries).

Other members. Genes: K457DRAFT_25381 (A0A197JF53), K457DRAFT_142344 (A0A197JFV6), K457DRAFT_116010 (A0A197JLW2), K457DRAFT_79247 (A0A197JNK6), K457DRAFT_139934 (A0A197JPT6), K457DRAFT_138943 (A0A197JTG6), K457DRAFT_149419 (A0A197JTQ0), K457DRAFT_137564 (A0A197JZ20), K457DRAFT_124088 (A0A197K1S4), K457DRAFT_136572 (A0A197K2L8), K457DRAFT_16431 (A0A197K4L8), K457DRAFT_122496 (A0A197K721), K457DRAFT_28768 (A0A197K791), K457DRAFT_134547 (A0A197KAK3), K457DRAFT_150728 (A0A197KH79)

Pathway: glycosylphosphatidylinositol-anchor biosynthesis (glycolipid biosynthesis) in Linnemannia elongata AG-77.
